Siroheme biosynthesis in Flavobacterium urumqiense

Class: Porphyrin-containing compound metabolism. Proteins placed by automatic annotation (unreviewed entries).

Sub-pathway: sirohydrochlorin from precorrin-2
Step 1 of 1: precorrin-2 dehydrogenase (EC 1.3.1.76). Genes: SAMN04488130_10151 (A0A1H5RYK0)
  precorrin-2 + NAD(+) = sirohydrochlorin + NADH + 2 H(+) [RHEA:15613]
